Organism: Cudoniella acicularis. Proteins placed by automatic annotation (unreviewed entries).

Sub-pathway: (S)-tetrahydrodipicolinate from L-aspartate
Step 2 of 4: aspartate-semialdehyde dehydrogenase (EC 1.2.1.11). Genes: G7Y89_g8142 (A0A8H4W3V7)
  L-aspartate 4-semialdehyde + phosphate + NADP(+) = 4-phospho-L-aspartate + NADPH + H(+) [RHEA:24284]

Pathway: L-lysine biosynthesis via DAP pathway (amino-acid biosynthesis) in Cudoniella acicularis.
